# Cysteine and methionine metabolism - Aeromicrobium wangtongii
KEGG pathway awn00270
Organism: Aeromicrobium wangtongii (Prokaryotes > Bacteria > Actinomycetota > Aeromicrobium)
Genes are placed on KEGG's reference pathway by orthology. The organism may not use every step.
Class: Metabolism > Amino acid metabolism

## Methionine biosynthesis, aspartate => homoserine => methionine (module M00017, complete in this genome)
Step 1: L-Aspartate => 4-Phospho-L-aspartate. ATP + L-Aspartate <=> ADP + 4-Phospho-L-aspartate (R00480, EC 2.7.2.4). Catalysed by aspartate kinase: NQV15_01165.
Step 2: 4-Phospho-L-aspartate => L-Aspartate 4-semialdehyde. L-Aspartate 4-semialdehyde + Orthophosphate + NADP+ <=> 4-Phospho-L-aspartate + NADPH + H+ (R02291, EC 1.2.1.11). Catalysed by aspartate-semialdehyde dehydrogenase: NQV15_01170.
Step 3: L-Aspartate 4-semialdehyde <=> L-Homoserine. L-Homoserine + NAD+ <=> L-Aspartate 4-semialdehyde + NADH + H+ (R01773, EC 1.1.1.3). Catalysed by homoserine dehydrogenase: NQV15_13220. Alternatively: L-Homoserine + NADP+ <=> L-Aspartate 4-semialdehyde + NADPH + H+ (R01775, EC 1.1.1.3). Catalysed by homoserine dehydrogenase: NQV15_13220.
Step 4: L-Homoserine <=> O-Succinyl-L-homoserine. Succinyl-CoA + L-Homoserine <=> CoA + O-Succinyl-L-homoserine (R01777, EC 2.3.1.46). Catalysed by homoserine O-acetyltransferase/O-succinyltransferase: NQV15_17565.
Step 5: O-Succinyl-L-homoserine => L-Cystathionine. O-Succinyl-L-homoserine + L-Cysteine <=> L-Cystathionine + Succinate (R03260, EC 2.5.1.48). Catalysed by cystathionine gamma-synthase: NQV15_06020, NQV15_10555.
Step 6: From the product of step 3: L-Homoserine => O-Phospho-L-homoserine. ATP + L-Homoserine <=> ADP + O-Phospho-L-homoserine (R01771, EC 2.7.1.39). Catalysed by homoserine kinase: thrB (NQV15_13210).
Step 7: O-Phospho-L-homoserine => L-Cystathionine. Reaction R13363. No gene is listed for this step.
Step 8: L-Cystathionine => L-Homocysteine. L-Cystathionine + H2O <=> L-Homocysteine + Ammonia + Pyruvate (R01286, EC 4.4.1.13). Catalysed by cysteine-S-conjugate beta-lyase: NQV15_00985.
Step 9: L-Homocysteine => L-Methionine. 5-Methyltetrahydrofolate + L-Homocysteine <=> Tetrahydrofolate + L-Methionine (R00946, EC 2.1.1.13). Catalysed by 5-methyltetrahydrofolate--homocysteine methyltransferase: metH (NQV15_09415).

## Methionine degradation (module M00035, partly present)
Step 1: L-Methionine => S-Adenosyl-L-methionine. Orthophosphate + Diphosphate + S-Adenosyl-L-methionine <=> ATP + L-Methionine + H2O (R00177, EC 2.5.1.6). Catalysed by S-adenosylmethionine synthetase: metK (NQV15_10025).
Step 2: S-Adenosyl-L-methionine => S-Adenosyl-L-homocysteine. Reaction R04858. No gene is listed for this step.
Step 3: S-Adenosyl-L-homocysteine => L-Homocysteine. S-Adenosyl-L-homocysteine + H2O <=> Adenosine + L-Homocysteine (R00192, EC 3.13.2.1). Catalysed by adenosylhomocysteinase: ahcY (NQV15_04450).
Step 4: L-Serine + L-Homocysteine => L-Cystathionine. L-Serine + L-Homocysteine <=> L-Cystathionine + H2O (R01290, EC 4.2.1.22). Catalysed by cystathionine beta-synthase: NQV15_10550.

## Further reactions
5'-Methylthioadenosine => S-Methyl-5-thio-D-ribose 1-phosphate. 5'-Methylthioadenosine + Orthophosphate <=> Adenine + S-Methyl-5-thio-D-ribose 1-phosphate (R01402, EC 2.4.2.28). Catalysed by 5'-methylthioadenosine phosphorylase: NQV15_17220; purine-nucleoside/S-methyl-5'-thioadenosine phosphorylase / adenosine deaminase: NQV15_06960.
O-Acetyl-L-serine + Hydrogen sulfide => L-Cysteine. O-Acetyl-L-serine + Hydrogen sulfide <=> L-Cysteine + Acetate (R00897, EC 2.5.1.47). Catalysed by cysteine synthase: NQV15_15870.
Methanethiol => L-Methionine. O-Acetyl-L-homoserine + Methanethiol <=> L-Methionine + Acetate (R00651, EC 2.5.1.49). Catalysed by O-acetylhomoserine (thiol)-lyase: NQV15_17560.
L-Homoserine => O-Acetyl-L-homoserine. Acetyl-CoA + L-Homoserine <=> CoA + O-Acetyl-L-homoserine (R01776, EC 2.3.1.31). Catalysed by homoserine O-acetyltransferase/O-succinyltransferase: NQV15_17565.
O-Acetyl-L-homoserine => L-Homocysteine. O-Acetyl-L-homoserine + Hydrogen sulfide <=> L-Homocysteine + Acetate (R01287, EC 2.5.1.49). Catalysed by O-acetylhomoserine (thiol)-lyase: NQV15_17560.
O-Acetyl-L-homoserine => L-Homocysteine. O-Acetyl-L-homoserine + Thiosulfate + Thioredoxin + H+ <=> L-Homocysteine + Sulfite + Thioredoxin disulfide + Acetate (R02026). Catalysed by cystathionine gamma-synthase: NQV15_06020, NQV15_10555; O-acetylhomoserine (thiol)-lyase: NQV15_17560.
O-Acetyl-L-homoserine => L-Cystathionine. O-Acetyl-L-homoserine + L-Cysteine <=> L-Cystathionine + Acetate (R03217, EC 2.5.1.48). Catalysed by cystathionine gamma-synthase: NQV15_06020, NQV15_10555.
O-Succinyl-L-homoserine => 2-Oxobutanoate. O-Succinyl-L-homoserine + H2O <=> 2-Oxobutanoate + Succinate + Ammonia (R00999, EC 2.5.1.48). Catalysed by cystathionine gamma-synthase: NQV15_06020, NQV15_10555.
2-Oxobutanoate <=> (S)-2-Aminobutanoate. (S)-2-Aminobutanoate + 2-Oxoglutarate <=> 2-Oxobutanoate + L-Glutamate (R10991, EC 2.6.1.42). Catalysed by branched-chain amino acid aminotransferase: NQV15_10415, NQV15_11925.
O-Succinyl-L-homoserine => L-Homocysteine. O-Succinyl-L-homoserine + Hydrogen sulfide <=> L-Homocysteine + Succinate (R01288, EC 2.5.1.48). Catalysed by cystathionine gamma-synthase: NQV15_06020, NQV15_10555.
L-Cysteine <=> Pyruvate. L-Cysteine + H2O <=> Hydrogen sulfide + Pyruvate + Ammonia (R00782, EC 4.4.1.13). Catalysed by cysteine-S-conjugate beta-lyase: NQV15_00985.
Mercaptopyruvate => Pyruvate. Mercaptopyruvate + Thioredoxin <=> Hydrogen sulfide + Pyruvate + Thioredoxin disulfide (R03105, EC 2.8.1.2). Catalysed by thiosulfate/3-mercaptopyruvate sulfurtransferase: NQV15_02365, NQV15_09100, NQV15_13430.
L-Cysteine <=> D-Cysteine (R00903, EC 5.1.1.10). Catalysed by amino-acid racemase: NQV15_12500.
D-Cysteine => Pyruvate. D-Cysteine + H2O <=> Hydrogen sulfide + Ammonia + Pyruvate (R01874, EC 4.4.1.15). Catalysed by D-cysteine desulfhydrase: NQV15_07940.
L-Cystine => Thiocysteine. L-Cystine + H2O <=> Pyruvate + Ammonia + Thiocysteine (R02408, EC 4.4.1.13). Catalysed by cysteine-S-conjugate beta-lyase: NQV15_00985.
O-Phospho-L-serine <=> 3-Phosphonooxypyruvate. O-Phospho-L-serine + 2-Oxoglutarate <=> 3-Phosphonooxypyruvate + L-Glutamate (R04173, EC 2.6.1.52). Catalysed by phosphoserine aminotransferase: serC (NQV15_02945).
3-Phosphonooxypyruvate <=> 3-Phospho-D-glycerate. 3-Phospho-D-glycerate + NAD+ <=> 3-Phosphonooxypyruvate + NADH + H+ (R01513, EC 1.1.1.95). Catalysed by D-3-phosphoglycerate dehydrogenase / 2-oxoglutarate reductase: serA (NQV15_17805).
O-Phospho-L-serine => L-Cysteine. O-Phospho-L-serine + Hydrogen sulfide <=> L-Cysteine + Orthophosphate (R07274, EC 2.5.1.47). Catalysed by cysteine synthase: NQV15_15870.
(2R)-3-Sulfolactate <=> 3-Sulfopyruvate. (2R)-3-Sulfolactate + NAD+ <=> 3-Sulfopyruvate + NADH + H+ (R07136, EC 1.1.1.37). Catalysed by malate dehydrogenase: NQV15_14565.

## Modules complete in this genome
Methionine biosynthesis, aspartate => homoserine => methionine (M00017)
